# Pag.B06G001080.1.v3.1
Organism: Populus alba x Populus glandulosa

Ligands in cell-cell communication lists:
- Pag.A08G001710.7.v3.1: listed by PlantPhoneDB; from orthologs
- Pag.A08G001710.8.v3.1: listed by PlantPhoneDB; from orthologs
- Pag.B03G001442.1.v3.1: listed by PlantPhoneDB; from orthologs
- Pag.B08G001536.1.v3.1: listed by PlantPhoneDB; from orthologs
- Pag.B08G001616.7.v3.1: listed by PlantPhoneDB; from orthologs
- Pag.B08G001616.8.v3.1: listed by PlantPhoneDB; from orthologs
- Pag.B12G000217.4.v3.1: listed by PlantPhoneDB; from orthologs
- Pag.B17G000942.1.v3.1: listed by PlantPhoneDB; from orthologs
- Pag.B17G000942.2.v3.1: listed by PlantPhoneDB; from orthologs